Organism: Mus musculus
Source: Rat Genome Database disease ontology annotations
Evidence codes: ISO sequence orthology

Genes annotated directly (1):
- Gdf5 (growth differentiation factor 5): ISO from CTD; ISO from OMIM; ISO from ClinVar PMID:25741868

Disease: multiple synostoses syndrome 2
A multiple synostoses syndrome that is characterized by progressive joint fusions of the fingers, wrists, ankles, and cervical spine; characteristic facies, including a broad hemicylindrical nose; and progressive conductive hearing loss and that has material basis in heterozygous mutation in the GDF5 gene on chromosome 20q11.
Identifier: DOID:0081318
Synonyms: SYNS2
Parent terms: is a multiple synostoses syndrome
